Organism: Paenibacillus sacheonensis. Proteins placed by automatic annotation (unreviewed entries).

Sub-pathway: S-adenosylmethioninamine from S-adenosyl-L-methionine
Step 1 of 1: adenosylmethionine decarboxylase (EC 4.1.1.50). Genes: speH (GT003_02465, A0A7X4YK37), speD (GT003_20600, A0A7X5C059)
  S-adenosyl-L-methionine + H(+) = S-adenosyl 3-(methylsulfanyl)propylamine + CO2 [RHEA:15981]

Pathway: S-adenosylmethioninamine biosynthesis (amine and polyamine biosynthesis) in Paenibacillus sacheonensis.
